Acute myeloid leukemia - Ovis aries (sheep)
KEGG pathway oas05221
Organism: Ovis aries (sheep) (Eukaryotes > Animals > Mammals > Artiodactyla)
The steps and any description are KEGG's general ones. This genome's genes are matched to them by orthology.
Class: Human Diseases > Cancer: specific types

Acute myeloid leukemia (AML) is a disease that is characterized by uncontrolled proliferation of clonal neoplastic cells and accumulation in the bone marrow of blasts with an impaired differentiation program. AML accounts for approximately 80% of all adult leukemias and remains the most common cause of leukemia death. Two major types of genetic events have been described that are crucial for leukemic transformation. A proposed necessary first event is disordered cell growth and upregulation of cell survival genes. The most common of these activating events were observed in the RTK Flt3, in N-Ras and K-Ras, in Kit, and sporadically in other RTKs. Alterations in myeloid transcription factors governing hematopoietic differentiation provide second necessary event for leukemogenesis. Transcription factor fusion proteins such as AML-ETO, PML-RARalpha or PLZF-RARalpha block myeloid cell differentiation by repressing target genes. In other cases, the transcription factors themselves are mutated.

Interactions and regulation (reference wiring, genes placed by orthology)
KIT activates PIK3CB group (PIK3CB, PIK3CA, PIK3CD, PIK3R2, PIK3R1, PIK3R3), GRB2/114110058 [GRB2] and STAT3/STAT5A/STAT5B.
GRB2/114110058 [GRB2] activates SOS2/SOS1.
SOS2/SOS1 activates HRAS group (HRAS, KRAS, NRAS, 114114919 [HRAS]).
HRAS group activates PIK3CB group and BRAF/RAF1/ARAF.
PIK3CB group is linked to AKT1/AKT3/AKT2 via Phosphatidylinositol-3,4,5-trisphosphate.
AKT1/AKT3/AKT2 activates CHUK/IKBKB/IKBKG and MTOR by phosphorylation.
AKT1/AKT3/AKT2 inhibits BAD by phosphorylation.
CHUK/IKBKB/IKBKG acts indirectly on NFKB1/RELA.
MTOR activates RPS6KB1/RPS6KB2.
MTOR inhibits EIF4EBP1.
BRAF/RAF1/ARAF activates MAP2K1/MAP2K2 by phosphorylation.
MAP2K1/MAP2K2 activates MAPK1/MAPK3 by phosphorylation.
STAT3/STAT5A/STAT5B induces expression of PIM1 and PIM2.
FLT3 activates PIK3CB group, GRB2/114110058 [GRB2] and STAT3/STAT5A/STAT5B.
FLT3 inhibits CEBPA and SPI1.
SPI1 has lost its interaction with CD14, ITGAM and FCGR1A.
CEBPA has lost its interaction with PER2.
NRAS activates PIK3CB group and BRAF/RAF1/ARAF.
KRAS activates PIK3CB group and BRAF/RAF1/ARAF.
RUNX1 has lost its interaction with CSF1R, MPO, CSF2 and IL3.
RUNX1/RUNX1T1 inhibits CEBPA and SPI1.
RUNX1/RUNX1T1 induces expression of JUP/114110852 [JUP].
JUP/114110852 [JUP] induces expression of CCND1, MYC and PPARD.
JUP/114110852 [JUP] binds TCF7 group (TCF7, TCF7L1, TCF7L2, LEF1).
SPI1 has lost its interaction with CSF1R.
RARA/PML induces expression of CCNA2/CCNA1, JUP/114110852 [JUP], RARA/ZBTB16 and MYC.
RARA/PML inhibits SPI1.
RARA/PML represses expression of CEBPE and BCL2A1.
RARA/ZBTB16 induces expression of CCNA2/CCNA1 and JUP/114110852 [JUP].
RARA/ZBTB16 represses expression of DUSP6.

Genes
PIK3CB (101109759): phosphatidylinositol 4,5-bisphosphate 3-kinase catalytic subunit beta isoform [K00922; EC 2.7.1.153]
PIK3CA (101110015): phosphatidylinositol 4,5-bisphosphate 3-kinase catalytic subunit alpha isoform [K00922; EC 2.7.1.153]
PIK3CD (101117348): phosphatidylinositol 4,5-bisphosphate 3-kinase catalytic subunit delta isoform isoform X3 [K00922; EC 2.7.1.153]
BAD (780444): bcl2-associated agonist of cell death [K02158]
BCL2A1 (101114560): bcl-2-related protein A1 [K02162]
NFKB1 (101108228): nuclear factor NF-kappa-B p105 subunit isoform X2 [K02580]
TCF7 (101101980): transcription factor 7 isoform X6 [K02620]
PER2 (443259): period circadian protein 2 [K02633]
PIK3R2 (101111546): phosphatidylinositol 3-kinase regulatory subunit beta isoform X2 [K02649]
PIK3R1 (101121455): phosphatidylinositol 3-kinase regulatory subunit alpha isoform X3 [K02649]
PIK3R3 (101123247): phosphatidylinositol 3-kinase regulatory subunit gamma isoform X1 [K02649]
HRAS (101104357): GTPase HRas isoform X1 [K02833]
114114919: GTPase HRas-like [K02833]
SOS2 (101102732): son of sevenless homolog 2 isoform X1 [K03099]
SOS1 (101118865): son of sevenless homolog 1 isoform X2 [K03099]
GRB2 (101109893): growth factor receptor-bound protein 2 isoform X5 [K04364]
114110058: growth factor receptor-bound protein 2 [K04364]
BRAF (101107438): serine/threonine-protein kinase B-raf isoform X3 [K04365; EC 2.7.11.1]
RAF1 (101103190): RAF proto-oncogene serine/threonine-protein kinase [K04366; EC 2.7.11.1]
MAP2K1 (101123635): dual specificity mitogen-activated protein kinase kinase 1 isoform X2 [K04368; EC 2.7.12.2]
MAP2K2 (101113846): dual specificity mitogen-activated protein kinase kinase 2 isoform X1 [K04369; EC 2.7.12.2]
MAPK1 (101115485): mitogen-activated protein kinase 1 isoform X2 [K04371; EC 2.7.11.24]
MAPK3 (101123008): mitogen-activated protein kinase 3 [K04371; EC 2.7.11.24]
MYC (443447): myc proto-oncogene protein [K04377]
CD14 (443216): monocyte differentiation antigen CD14 precursor [K04391]
AKT1 (100294652): RAC-alpha serine/threonine-protein kinase [K04456; EC 2.7.11.1]
AKT3 (101118462): RAC-gamma serine/threonine-protein kinase isoform X2 [K04456; EC 2.7.11.1]
AKT2 (101119242): RAC-beta serine/threonine-protein kinase [K04456; EC 2.7.11.1]
CHUK (101111143): inhibitor of nuclear factor kappa-B kinase subunit alpha isoform X1 [K04467; EC 2.7.11.10]
TCF7L1 (100913162): transcription factor 7-like 1 isoform X1 [K04490]
TCF7L2 (101118068): transcription factor 7-like 2 isoform X19 [K04491]
LEF1 (780521): lymphoid enhancer-binding factor 1 isoform X8 [K04492]
CCND1 (100144763): G1/S-specific cyclin-D1 [K04503]
PPARD (101117625): peroxisome proliferator-activated receptor delta [K04504]
RPS6KB1 (101107371): ribosomal protein S6 kinase beta-1 isoform X1 [K04688; EC 2.7.11.1]
RPS6KB2 (101109574): ribosomal protein S6 kinase beta-2 [K04688; EC 2.7.11.1]
STAT3 (100294659): signal transducer and activator of transcription 3 isoform X10 [K04692]
PIM1 (100272002): serine/threonine-protein kinase pim-1 [K04702; EC 2.7.11.1]
RELA (101102191): transcription factor p65 [K04735]
IL3 (443438): interleukin-3 precursor [K04736]
CSF1R (101109969): macrophage colony-stimulating factor 1 receptor isoform X1 [K05090; EC 2.7.10.1]
KIT (780504): mast/stem cell growth factor receptor Kit precursor [K05091; EC 2.7.10.1]
FLT3 (101112331): receptor-type tyrosine-protein kinase FLT3 [K05092; EC 2.7.10.1]
CSF2 (443400): granulocyte-macrophage colony-stimulating factor precursor [K05427]
ITGAM (443217): integrin alpha-M precursor [K06461]
FCGR1A (100192431): high affinity immunoglobulin gamma Fc receptor I precursor [K06498]
CCNA2 (100144758): cyclin-A2 [K06627]
CCNA1 (101105579): cyclin-A1 [K06627]
MTOR (100271659): serine/threonine-protein kinase mTOR [K07203; EC 2.7.11.1]
EIF4EBP1 (101111426): eukaryotic translation initiation factor 4E-binding protein 1 isoform X6 [K07205]
IKBKB (780484): inhibitor of nuclear factor kappa-B kinase subunit beta isoform X2 [K07209; EC 2.7.11.10]
IKBKG (101107332): NF-kappa-B essential modulator isoform X3 [K07210]
KRAS (101114005): GTPase KRas isoform X1 [K07827]
NRAS (101102438): GTPase NRas [K07828]
RUNX1 (101108280): runt-related transcription factor 1 isoform X1 [K08367]
RARA (101107973): retinoic acid receptor alpha isoform X2 [K08527]
PIM2 (101107167): serine/threonine-protein kinase pim-2 [K08806; EC 2.7.11.1]
ARAF (100305131): serine/threonine-protein kinase A-Raf [K08845; EC 2.7.11.1]
CEBPA (101118553): CCAAT/enhancer binding protein (C/EBP), alpha [K09055]
SPI1 (101119756): transcription factor PU.1 [K09438]
CEBPE (101122954): CCAAT/enhancer binding protein (C/EBP), epsilon [K10051]
RUNX1T1 (101113340): CBFA2/RNUX1 translocation partner 1 [K10053]
PML (101111580): protein PML isoform X1 [K10054; EC 2.3.2.-]
ZBTB16 (101110790): zinc finger and BTB domain-containing protein 16 [K10055]
JUP (101119486): junction plakoglobin isoform X3 [K10056]
114110852: junction plakoglobin-like [K10056]
MPO (101123053): myeloperoxidase [K10789; EC 1.11.2.2]
STAT5A (443419): signal transducer and activator of transcription 5A [K11223]
STAT5B (101122961): signal transducer and activator of transcription 5B isoform X1 [K11224]
DUSP6 (101110315): dual specificity protein phosphatase 6 isoform X1 [K21946; EC 3.1.3.16, 3.1.3.48]
